# Arginine and proline metabolism - Apis laboriosa (Himalayan honeybee)
KEGG pathway alab00330
Organism: Apis laboriosa (Himalayan honeybee) (Eukaryotes > Animals > Insects > Hymenoptera)
The steps and any description are KEGG's general ones. This genome's genes are matched to them by orthology.
Class: Metabolism > Amino acid metabolism

[Proline metabolism (module M00972, complete in this genome)]
Step 1: L-Ornithine <=> L-Glutamate 5-semialdehyde. L-Ornithine + 2-Oxoglutarate <=> L-Glutamate 5-semialdehyde + L-Glutamate (R00667, EC 2.6.1.13). Catalysed by ornithine--oxo-acid transaminase: 122712964, 122712966.
Step 2: L-Glutamate 5-semialdehyde <=> (S)-1-Pyrroline-5-carboxylate. L-Glutamate 5-semialdehyde <=> (S)-1-Pyrroline-5-carboxylate + H2O (R03314). Non-enzymatic.
Step 3: (S)-1-Pyrroline-5-carboxylate <=> L-Proline. L-Proline + NAD+ <=> (S)-1-Pyrroline-5-carboxylate + NADH + H+ (R01248, EC 1.5.1.2). Catalysed by pyrroline-5-carboxylate reductase: P5cr (122720298), 122714699. Alternatively: L-Proline + NADP+ <=> (S)-1-Pyrroline-5-carboxylate + NADPH + H+ (R01251, EC 1.5.1.2). Catalysed by pyrroline-5-carboxylate reductase: P5cr, 122714699.
Step 4: L-Proline => (S)-1-Pyrroline-5-carboxylate. L-Proline + Quinone <=> (S)-1-Pyrroline-5-carboxylate + Hydroquinone (R01253, EC 1.5.5.2). Catalysed by proline dehydrogenase: slgA (122715092).

[Proline biosynthesis, glutamate => proline (module M00015, complete in this genome)]
Step 1: L-Glutamate => L-Glutamyl 5-phosphate. ATP + L-Glutamate <=> ADP + L-Glutamyl 5-phosphate (R00239, EC 2.7.2.11). Catalysed by delta-1-pyrroline-5-carboxylate synthetase: P5CS (122720739).
Step 2: L-Glutamyl 5-phosphate => L-Glutamate 5-semialdehyde. L-Glutamate 5-semialdehyde + Orthophosphate + NADP+ <=> L-Glutamyl 5-phosphate + NADPH + H+ (R03313, EC 1.2.1.41). Catalysed by delta-1-pyrroline-5-carboxylate synthetase: P5CS.
Step 3: L-Glutamate 5-semialdehyde <=> (S)-1-Pyrroline-5-carboxylate. L-Glutamate 5-semialdehyde <=> (S)-1-Pyrroline-5-carboxylate + H2O (R03314). Non-enzymatic.
Step 4: (S)-1-Pyrroline-5-carboxylate <=> L-Proline. Reaction R01251 (P5cr, 122714699), as in step 3 of module M00972.

[Polyamine biosynthesis, arginine => ornithine => putrescine (module M00134, complete in this genome)]
Step 1: L-Arginine => L-Ornithine. L-Arginine + H2O <=> L-Ornithine + Urea (R00551, EC 3.5.3.1). Catalysed by arginase: 122711956, arg (122711957).
Step 2: L-Ornithine => Putrescine. L-Ornithine <=> Putrescine + CO2 (R00670, EC 4.1.1.17). Catalysed by ornithine decarboxylase: 122714394.

[Polyamine biosynthesis, arginine => agmatine => putrescine => spermidine (module M00133, partly present)]
Step 1: L-Arginine => Agmatine. Reaction R00566. No gene is listed for this step.
Step 2: Agmatine => Putrescine. Reaction R01157. No gene is listed for this step.
Step 3: New starting compound: S-Adenosyl-L-methionine => S-Adenosylmethioninamine. S-Adenosyl-L-methionine + H+ <=> S-Adenosylmethioninamine + CO2 (R00178, EC 4.1.1.50). Catalysed by S-adenosylmethionine decarboxylase: SamDC (122714195).
Step 4: S-Adenosylmethioninamine + Putrescine => Spermidine. S-Adenosylmethioninamine + Putrescine <=> 5'-Methylthioadenosine + Spermidine (R01920, EC 2.5.1.16). Catalysed by spermidine synthase: SpdS (122712113).

[GABA biosynthesis, eukaryotes, putrescine => GABA (module M00135, partly present)]
Step 1: Putrescine => N-Acetylputrescine. Reaction R01156. No gene is listed for this step.
Step 2: N-Acetylputrescine => N4-Acetylaminobutanal. N-Acetylputrescine + H2O + Oxygen <=> N4-Acetylaminobutanal + Ammonia + Hydrogen peroxide (R04025, EC 1.4.3.4). Catalysed by monoamine oxidase: 122713142.
Step 3: N4-Acetylaminobutanal => 4-Acetamidobutanoate. N4-Acetylaminobutanal + NAD+ + H2O <=> 4-Acetamidobutanoate + NADH + H+ (R05050, EC 1.2.1.3). Catalysed by aldehyde dehydrogenase (NAD+): Aldh (122716052), 122711633; aldehyde dehydrogenase family 7 member A1: Aldh7A1 (122718940).
Step 4: 4-Acetamidobutanoate => 4-Aminobutanoate. Reaction R01987. No gene is listed for this step.

[Further reactions]
- L-Glutamate 5-semialdehyde => L-Glutamate. L-Glutamate 5-semialdehyde + NADP+ + H2O <=> L-Glutamate + NADPH + H+ (R13148, EC 1.2.1.88). Catalysed by 1-pyrroline-5-carboxylate dehydrogenase: P5CDh1 (122718083).
- L-Arginine => L-Arginine phosphate. ATP + L-Arginine <=> ADP + L-Arginine phosphate (R00554, EC 2.7.3.3). Catalysed by arginine kinase: 122711753, Argk1 (122713958).
- L-Arginine => N(omega)-Hydroxyarginine. L-Arginine + Oxygen + NADPH + H+ <=> N(omega)-Hydroxyarginine + NADP+ + H2O (R00558, EC 1.14.13.39). Catalysed by nitric-oxide synthase, brain: Nos (122712365).
- N(omega)-Hydroxyarginine => Nitric oxide. NADPH + 2 N(omega)-Hydroxyarginine + 2 Oxygen + H+ <=> NADP+ + 2 Nitric oxide + 2 L-Citrulline + 2 H2O (R00111, EC 1.14.13.39). Catalysed by nitric-oxide synthase, brain: Nos.
- 4-Aminobutanoate => Homocarnosine. Homocarnosine + H2O <=> 4-Aminobutanoate + L-Histidine (R01992, EC 3.4.13.18). Catalysed by cytosolic nonspecific dipeptidase: Cndp2 (122719680).
- 4-Aminobutyraldehyde => 4-Aminobutanoate. 4-Aminobutyraldehyde + NADP+ + H2O <=> 4-Aminobutanoate + NADPH + H+ (R01986, EC 1.2.1.3). Catalysed by aldehyde dehydrogenase (NAD+): Aldh, 122711633; aldehyde dehydrogenase family 7 member A1: Aldh7A1.
- 4-Aminobutyraldehyde => 4-Aminobutanoate. 4-Aminobutyraldehyde + NAD+ + H2O <=> 4-Aminobutanoate + NADH + H+ (R02549, EC 1.2.1.3). Catalysed by aldehyde dehydrogenase (NAD+): Aldh, 122711633; aldehyde dehydrogenase family 7 member A1: Aldh7A1.
- S-Adenosylmethioninamine + Spermidine => Spermine. S-Adenosylmethioninamine + Spermidine <=> 5'-Methylthioadenosine + Spermine (R02869, EC 2.5.1.22). Catalysed by spermine synthase: Sms (122715767).
- Spermine => Spermidine. Spermine + Oxygen + H2O <=> Spermidine + 3-Aminopropanal + Hydrogen peroxide (R09076, EC 1.5.3.16). Catalysed by spermine oxidase: 122713110.
- L-Glutamate 5-semialdehyde => L-Glutamate. L-Glutamate 5-semialdehyde + NAD+ + H2O <=> L-Glutamate + NADH + H+ (R00245, EC 1.2.1.88). Catalysed by 1-pyrroline-5-carboxylate dehydrogenase: P5CDh1.
- (S)-1-Pyrroline-5-carboxylate => L-Glutamate. (S)-1-Pyrroline-5-carboxylate + NAD+ + 2 H2O <=> L-Glutamate + NADH + H+ (R00707, EC 1.2.1.88). Catalysed by 1-pyrroline-5-carboxylate dehydrogenase: P5CDh1.
- L-Proline => Hydroxyproline. L-Proline + 2-Oxoglutarate + Oxygen <=> Hydroxyproline + Succinate + CO2 (R01252, EC 1.14.11.2). Catalysed by prolyl 4-hydroxylase: PH4alphaEFB (122715127).
- L-1-Pyrroline-3-hydroxy-5-carboxylate => Hydroxyproline. Hydroxyproline + NAD+ <=> L-1-Pyrroline-3-hydroxy-5-carboxylate + NADH + H+ (R03291, EC 1.5.1.2). Catalysed by pyrroline-5-carboxylate reductase: P5cr, 122714699.
- L-1-Pyrroline-3-hydroxy-5-carboxylate => Hydroxyproline. Hydroxyproline + NADP+ <=> L-1-Pyrroline-3-hydroxy-5-carboxylate + NADPH + H+ (R03293, EC 1.5.1.2). Catalysed by pyrroline-5-carboxylate reductase: P5cr, 122714699.
- L-4-Hydroxyglutamate semialdehyde => L-erythro-4-Hydroxyglutamate. L-erythro-4-Hydroxyglutamate + NADH + H+ <=> L-4-Hydroxyglutamate semialdehyde + NAD+ + H2O (R05051, EC 1.2.1.88). Catalysed by 1-pyrroline-5-carboxylate dehydrogenase: P5CDh1.
- L-erythro-4-Hydroxyglutamate => (4R)-4-Hydroxy-2-oxoglutarate. L-erythro-4-Hydroxyglutamate + 2-Oxoglutarate <=> (4R)-4-Hydroxy-2-oxoglutarate + L-Glutamate (R05052, EC 2.6.1.1). Catalysed by aspartate aminotransferase, cytoplasmic: Got1 (122713719); aspartate aminotransferase, mitochondrial: Got2 (122720214).
- L-1-Pyrroline-3-hydroxy-5-carboxylate => L-erythro-4-Hydroxyglutamate. L-1-Pyrroline-3-hydroxy-5-carboxylate + NAD+ + 2 H2O <=> L-erythro-4-Hydroxyglutamate + NADH + H+ (R04444, EC 1.2.1.88). Catalysed by 1-pyrroline-5-carboxylate dehydrogenase: P5CDh1.
- L-1-Pyrroline-3-hydroxy-5-carboxylate => L-erythro-4-Hydroxyglutamate. L-1-Pyrroline-3-hydroxy-5-carboxylate + NADP+ + 2 H2O <=> L-erythro-4-Hydroxyglutamate + NADPH + H+ (R04445, EC 1.2.1.88). Catalysed by 1-pyrroline-5-carboxylate dehydrogenase: P5CDh1.
- D-Proline => 1-Pyrroline-2-carboxylate. D-Proline + Oxygen <=> 1-Pyrroline-2-carboxylate + Hydrogen peroxide (R02894, EC 1.4.3.3). Catalysed by D-amino-acid oxidase: Daao2 (122718742).

[Modules complete in this genome]
- Polyamine biosynthesis, arginine => ornithine => putrescine (M00134)
- Proline biosynthesis, glutamate => proline (M00015)
- Proline degradation, proline => glutamate (M00970)
- Proline metabolism (M00972)
